Glycogen biosynthesis in Tangfeifania diversioriginum

Class: Glycan biosynthesis. Proteins placed by automatic annotation (unreviewed entries).

Other members. Genes: glgB (SAMN05444280_11787, A0A1M6IQL0)
